Pathway: Propanoate metabolism - Thiocystis violascens
KEGG pathway tvi00640
Organism: Thiocystis violascens (Prokaryotes > Bacteria > other Gammaproteobacteria > Thiocystis)
Genes are placed on KEGG's reference pathway by orthology. The organism may not use every step.
Class: Metabolism > Carbohydrate metabolism

Reactions
  Oxaloacetate + Propanoyl-CoA <=> 2-Methylcitrate. 2-Methylcitrate + CoA <=> Propanoyl-CoA + Oxaloacetate + H2O (R00931, EC 2.3.3.5). Catalysed by 2-methylcitrate synthase: Thivi_3241.
  2-Methylcitrate => (Z)-But-2-ene-1,2,3-tricarboxylate. 2-Methylcitrate <=> (Z)-But-2-ene-1,2,3-tricarboxylate + H2O (R04424, EC 4.2.1.79). Catalysed by 2-methylcitrate dehydratase: Thivi_3242.
  (Z)-But-2-ene-1,2,3-tricarboxylate <=> (2S,3R)-3-Hydroxybutane-1,2,3-tricarboxylate. (2S,3R)-3-Hydroxybutane-1,2,3-tricarboxylate <=> (Z)-But-2-ene-1,2,3-tricarboxylate + H2O (R04425, EC 4.2.1.99). Catalysed by aconitate hydratase A / 2-methylisocitrate dehydratase: Thivi_1892.
  (2S,3R)-3-Hydroxybutane-1,2,3-tricarboxylate <=> Succinate. (2S,3R)-3-Hydroxybutane-1,2,3-tricarboxylate <=> Pyruvate + Succinate (R00409, EC 4.1.3.30). Catalysed by isocitrate/methylisocitrate lyase: Thivi_3995; methylisocitrate lyase: Thivi_3240.
  Propanoyl-CoA <=> Propionyladenylate. Propionyladenylate + CoA <=> AMP + Propanoyl-CoA (R00926, EC 6.2.1.1, 6.2.1.17). Catalysed by acetyl-CoA synthetase: Thivi_0244; propionyl-CoA synthetase: Thivi_3075.
  Propionyladenylate <=> Propanoate. ATP + Propanoate <=> Diphosphate + Propionyladenylate (R01354, EC 6.2.1.1, 6.2.1.17). Catalysed by acetyl-CoA synthetase: Thivi_0244; propionyl-CoA synthetase: Thivi_3075.
  Propanoyl phosphate <=> Propanoyl-CoA. Propanoyl-CoA + Orthophosphate <=> Propanoyl phosphate + CoA (R00921, EC 2.3.1.8). Catalysed by phosphate acetyltransferase: Thivi_0976; phosphate acetyltransferase: Thivi_0492.
  Enzyme N6-(dihydrolipoyl)lysine => Enzyme N6-(lipoyl)lysine. Enzyme N6-(dihydrolipoyl)lysine + NAD+ <=> Enzyme N6-(lipoyl)lysine + NADH + H+ (R07618, EC 1.8.1.4). Catalysed by dihydrolipoyl dehydrogenase: Thivi_0001, Thivi_3404.
  Propanoate <=> Propanoyl phosphate. ATP + Propanoate <=> ADP + Propanoyl phosphate (R01353, EC 2.7.2.1). Catalysed by acetate kinase: Thivi_0491, Thivi_0977.
  Propenoyl-CoA => Propanoyl-CoA. Propanoyl-CoA + NADP+ <=> Propenoyl-CoA + NADPH + H+ (R00919, EC 1.3.1.-). Catalysed by acrylyl-CoA reductase (NADPH): Thivi_0214.
  Acetyl-CoA => Malonyl-CoA. ATP + Acetyl-CoA + HCO3- <=> ADP + Orthophosphate + Malonyl-CoA (R00742, EC 6.4.1.2). Catalysed by acetyl-CoA carboxylase, biotin carboxylase subunit: Thivi_1101; acetyl-CoA carboxylase carboxyl transferase subunit alpha: Thivi_0840; acetyl-CoA carboxylase carboxyl transferase subunit beta: Thivi_0915; acetyl-CoA carboxylase biotin carboxyl carrier protein: Thivi_1100.
  Succinate <=> Succinyl-CoA. ATP + Succinate + CoA <=> ADP + Orthophosphate + Succinyl-CoA (R00405, EC 6.2.1.5). Catalysed by succinyl-CoA synthetase alpha subunit: Thivi_3358; succinyl-CoA synthetase beta subunit: Thivi_3357.
